CTP biosynthesis via de novo pathway in Scardovia wiggsiae F0424

Class: Pyrimidine metabolism. Proteins placed by automatic annotation (unreviewed entries).

Sub-pathway: UDP from UMP (UMPK route)
Step 1 of 1: UMP kinase (EC 2.7.4.22). Genes: pyrH (HMPREF9156_00167, J0DGF3)
  UMP + ATP = UDP + ADP [RHEA:24400]

Sub-pathway: CTP from UDP
Step 2 of 2: CTP synthase (glutamine hydrolyzing) (EC 6.3.4.2). Genes: pyrG (HMPREF9156_00263, J0X0Z1)
  UTP + L-glutamine + ATP + H2O = CTP + L-glutamate + ADP + phosphate + 2 H(+) [RHEA:26426]
  UTP + NH4(+) + ATP = CTP + ADP + phosphate + 2 H(+) [RHEA:16597]
  L-glutamine + H2O = L-glutamate + NH4(+) [RHEA:15889]
